Lipoprotein biosynthesis (N-acyl transfer) in Hymenobacter taeanensis

Class: Protein modification. Proteins placed by automatic annotation (unreviewed entries).

Member: apolipoprotein N-acyltransferase (EC 2.3.1.269). Genes: lnt (HMJ29_07365, A0A6M6BQD7)
  N-terminal S-1,2-diacyl-sn-glyceryl-L-cysteinyl-[lipoprotein] + a glycerophospholipid = N-acyl-S-1,2-diacyl-sn-glyceryl-L-cysteinyl-[lipoprotein] + a 2-acyl-sn-glycero-3-phospholipid + H(+) [RHEA:48228]
